A KEGG organism pathway
Organism: Mus caroli (Ryukyu mouse) (Eukaryotes > Animals > Mammals > Rodents) (part 1 of 3)
Projected from a reference pathway through KEGG orthologs, so not all of it need apply to this organism.

Interactions and regulation (reference wiring, genes placed by orthology):
* Key: -> activation, -| inhibition, => induced expression, =| repressed expression, --- binding, -+- dissociation, ..> indirect effect, -/- lost interaction, ... state change.
* Or6n1 group (Or6n1, Or4k5, Or10g2, Or51s1, Or8b4, Or2b11, Or13f1, Or6a2, Or52h1, Or2d3, Or6y1, Or11l1, Or2k2, Or13d1, Or6p1, Or13g1, Or51m1, Or52w1, Or2z1, Or10c1, Or5j2, Or52b2, Or10g6, Or10s1, Or8d4, Or7c2, Or56b1, Or51b6, Or4k1, Or52b6, Or51f2, Or1r1, Or9a4, Or51g2, Or6f1, Or51t1, Or6k6, Or4e2, Or4q3, Or51g1, Or1i1, Or13c8, Or10z1, Or11a1, Or10a4, Or4d5, Or5i1, Or5c1, Or1b1, Or51a7, Or51e1, Or51d1, Or5bs1, Or4d6, Or13a1, Or2v1, Or6s1, Or6j1, Or2c1, Or9q2, Or6b1, 110297326 [OLFR], 110297327 [OLFR], 110298487 [OLFR], 110298493 [OLFR], 110298510 [OLFR], 110298512 [OLFR], 110298516 [OLFR], 110298541 [OLFR], 110298542 [OLFR], 110298545 [OLFR], 110302090 [OLFR], 110302093 [OLFR], 110302095 [OLFR], 110302100 [OLFR], 110302103 [OLFR], 110302113 [OLFR], 110302120 [OLFR], 110302124 [OLFR], 110304745 [OLFR], 110311765 [OLFR], 110311808 [OLFR], 110285347 [OLFR], 110285348 [OLFR], 110288182 [OLFR], 110288183 [OLFR], 110288184 [OLFR], 110288191 [OLFR], 110288219 [OLFR], 110288222 [OLFR], 110288230 [OLFR], 110288231 [OLFR], 110288232 [OLFR], 110288233 [OLFR], 110288235 [OLFR], 110288253 [OLFR], 110288254 [OLFR], 110289630 [OLFR], 110289631 [OLFR], 110289632 [OLFR], 110289633 [OLFR], 110289636 [OLFR], 110289640 [OLFR], 110289642 [OLFR], 110289647 [OLFR], 110289649 [OLFR], 110289652 [OLFR], 110289654 [OLFR], 110289657 [OLFR], 110289658 [OLFR], 110289659 [OLFR], 110289661 [OLFR], 110289663 [OLFR], 110289664 [OLFR], 110289666 [OLFR], 110289674 [OLFR], 110289683 [OLFR], 110289691 [OLFR], 110289696 [OLFR], 110284049 [OLFR], 110284077 [OLFR], 110284080 [OLFR], 110284085 [OLFR], 110303965 [OLFR], 110303975 [OLFR], 110303976 [OLFR], 110303980 [OLFR], 110303992 [OLFR], 110304019 [OLFR], 110304024 [OLFR], 110304030 [OLFR], 110304047 [OLFR], 110304050 [OLFR], 110304054 [OLFR], 110305206 [OLFR], 110305264 [OLFR], 110306628 [OLFR], 110306639 [OLFR], 110309507 [OLFR], 110309533 [OLFR], 110309536 [OLFR], 110309549 [OLFR], 110309552 [OLFR], 110309554 [OLFR], 110309562 [OLFR], 110309572 [OLFR], 110309575 [OLFR], 110309580 [OLFR], 110310963 [OLFR], 110299398 [OLFR], 110299400 [OLFR], 110299401 [OLFR], 110299405 [OLFR], 110299406 [OLFR], 110299414 [OLFR], 110299432 [OLFR], 110299434 [OLFR], 110299440 [OLFR], 110299446 [OLFR], 110299449 [OLFR], 110299455 [OLFR], 110299458 [OLFR], 110299459 [OLFR], 110299460 [OLFR], 110299467 [OLFR], 110301863 [OLFR], 110301866 [OLFR], 110301869 [OLFR], 110301882 [OLFR], 110301890 [OLFR], 110301907 [OLFR], 110301912 [OLFR], 110301915 [OLFR], 110301917 [OLFR], 110301919 [OLFR], 110303207 [OLFR], 110303225 [OLFR], 110304603 [OLFR], 110304770 [OLFR], 110304796 [OLFR], 110305869 [OLFR], 110311682 [OLFR], 110311684 [OLFR], 110311686 [OLFR], 110311689 [OLFR], 110311699 [OLFR], 110311702 [OLFR], 110311727 [OLFR], 110293490 [OLFR], 110293505 [OLFR], 110293518 [OLFR], 110296197 [OLFR], 110296198 [OLFR], 110296212 [OLFR], 110296213 [OLFR], 110296215 [OLFR], 110297566 [OLFR], 110297567 [OLFR], 110297569 [OLFR], 110297570 [OLFR], 110297571 [OLFR], 110297572 [OLFR], 110298689 [OLFR], 110298709 [OLFR], 110298712 [OLFR], 110298717 [OLFR], 110298718 [OLFR], 110298719 [OLFR], 110298722 [OLFR], 110288257 [OLFR], 110288261 [OLFR], 110288262 [OLFR], 110288266 [OLFR], 110288267 [OLFR], 110288277 [OLFR], 110288282 [OLFR], 110288283 [OLFR], 110288285 [OLFR], 110288286 [OLFR], 110288287 [OLFR], 110288306 [OLFR], 110288309 [OLFR], 110288310 [OLFR], 110288324 [OLFR], 110288325 [OLFR], 110288326 [OLFR], 110288327 [OLFR], 110288344 [OLFR], 110288356 [OLFR], 110288358 [OLFR], 110288364 [OLFR], 110289706 [OLFR], 110289708 [OLFR], 110289713 [OLFR], 110289721 [OLFR], 110289739 [OLFR], 110289740 [OLFR], 110289745 [OLFR], 110289747 [OLFR], 110289748 [OLFR], 110289750 [OLFR], 110289756 [OLFR], 110289757 [OLFR], 110289760 [OLFR], 110289763 [OLFR], 110289764 [OLFR], 110289770 [OLFR], 110311007 [OLFR], 110311020 [OLFR], 110311030 [OLFR], 110311032 [OLFR], 110312356 [OLFR], 110312372 [OLFR], 110312373 [OLFR], 110312374 [OLFR], 110305677 [OLFR], 110297646 [OLFR], 110297647 [OLFR], 110297648 [OLFR], 110297649 [OLFR], 110297650 [OLFR], 110297651 [OLFR], 110297652 [OLFR], 110297653 [OLFR], 110298755 [OLFR], 110298768 [OLFR], 110298770 [OLFR], 110298771 [OLFR], 110298784 [OLFR], 110298786 [OLFR], 110298798 [OLFR], 110298799 [OLFR], 110301213 [OLFR], 110301214 [OLFR], 110301216 [OLFR], 110302491 [OLFR], 110303755 [OLFR], 110303768 [OLFR], 110305012 [OLFR], 110305013 [OLFR], 110305059 [OLFR], 110305060 [OLFR], 110306173 [OLFR], 110306179 [OLFR], 110306182 [OLFR], 110306220 [OLFR], 110307820 [OLFR], 110284180 [OLFR], 110284195 [OLFR], 110284198 [OLFR], 110284215 [OLFR], 110296729 [OLFR], 110299181 [OLFR], 110299188 [OLFR], 110299192 [OLFR], 110299194 [OLFR], 110299197 [OLFR], 110299203 [OLFR], 110299209 [OLFR], 110299210 [OLFR], 110299225 [OLFR], 110299227 [OLFR], 110299231 [OLFR], 110299233 [OLFR], 110299238 [OLFR], 110299241 [OLFR], 110301668 [OLFR], 110301672 [OLFR], 110301678 [OLFR], 110301698 [OLFR], 110301726 [OLFR], 110303013 [OLFR], 110310739 [OLFR], 110310759 [OLFR], 110284227 [OLFR], 110284238 [OLFR], 110284242 [OLFR], 110288465 [OLFR], 110288493 [OLFR], 110288521 [OLFR], 110288536 [OLFR], 110288537 [OLFR], 110288540 [OLFR], 110288544 [OLFR], 110288545 [OLFR], 110288546 [OLFR], 110288547 [OLFR], 110288549 [OLFR], 110289844 [OLFR], 110289845 [OLFR], 110289847 [OLFR], 110289849 [OLFR], 110289859 [OLFR], 110289874 [OLFR], 110289878 [OLFR], 110289892 [OLFR], 110289893 [OLFR], 110289895 [OLFR], 110289903 [OLFR], 110289904 [OLFR], 110289909 [OLFR], 110289910 [OLFR], 110289915 [OLFR], 110289917 [OLFR], 110289920 [OLFR], 110289921 [OLFR], 110289922 [OLFR], 110303034 [OLFR], 110303051 [OLFR], 110305412 [OLFR], 110305437 [OLFR], 110305438 [OLFR], 110305439 [OLFR], 110305441 [OLFR], 110305444 [OLFR], 110305445 [OLFR], 110305446 [OLFR], 110305447 [OLFR], 110305448 [OLFR], 110305449 [OLFR], 110305450 [OLFR], 110305451 [OLFR], 110305458 [OLFR], 110305459 [OLFR], 110306865 [OLFR], 110309831 [OLFR], 110309834 [OLFR], 110309835 [OLFR], 110309859 [OLFR], 110309860 [OLFR], 110309862 [OLFR], 110309867 [OLFR], 110311255 [OLFR], 110311256 [OLFR], 110311257 [OLFR], 110311258 [OLFR], 110311259 [OLFR], 110311260 [OLFR], 110286213 [OLFR], 110283666 [OLFR], 110283667 [OLFR], 110283668 [OLFR], 110286212 [OLFR], 110294990 [OLFR], 110298888 [OLFR], 110298896 [OLFR], 110298901 [OLFR], 110298902 [OLFR], 110298908 [OLFR], 110298909 [OLFR], 110298913 [OLFR], 110298915 [OLFR], 110298922 [OLFR], 110298927 [OLFR], 110298931 [OLFR], 110298932 [OLFR], 110298933 [OLFR], 110298944 [OLFR], 110298952 [OLFR], 110312558 [OLFR], 110312592 [OLFR], 110312593 [OLFR], 110312594 [OLFR], 110312595 [OLFR], 110286241 [OLFR], 110287773 [OLFR], 110287793 [OLFR], 110287796 [OLFR], 110287809 [OLFR], 110287816 [OLFR], 110287841 [OLFR], 110287853 [OLFR], 110287868 [OLFR], 110289350 [OLFR], 110289351 [OLFR], 110289355 [OLFR], 110289373 [OLFR], 110289379 [OLFR], 110289402 [OLFR], 110289405 [OLFR], 110289410 [OLFR], 110289414 [OLFR], 110289417 [OLFR], 110291884 [OLFR], 110291885 [OLFR], 110283880 [OLFR], 110288067 [OLFR], 110288068 [OLFR], 110288121 [OLFR], 110288122 [OLFR], 110301343 [OLFR], 110301345 [OLFR], 110301344 [OLFR], 110301364 [OLFR], 110301422 [OLFR], 110301434 [OLFR], 110302632 [OLFR], 110302635 [OLFR], 110303952 [OLFR], 110305144 [OLFR], 110306423 [OLFR], 110306449 [OLFR], 110306528 [OLFR], 110306539 [OLFR], 110306550 [OLFR], 110297186 [OLFR], 110297187 [OLFR], 110297199 [OLFR], 110297203 [OLFR], 110297205 [OLFR], 110297207 [OLFR], 110297211 [OLFR], 110297212 [OLFR], 110297247 [OLFR], 110298429 [OLFR], 110298451 [OLFR], 110298467 [OLFR], 110288150 [OLFR], 110289569 [OLFR], 110289574 [OLFR], 110289582 [OLFR], 110289586 [OLFR], 110289590 [OLFR], 110289592 [OLFR], 110289594 [OLFR], 110289596 [OLFR], 110289604 [OLFR], 110289610 [OLFR], 110289613 [OLFR], 110289617 [OLFR], 110289624 [OLFR], 110289628 [OLFR], 110293397 [OLFR], 110293398 [OLFR], 110293399 [OLFR], 110293464 [OLFR], 110306583 [OLFR], 110309467 [OLFR], 110309478 [OLFR], 110312233 [OLFR], 110312234 [OLFR], 110284356 [OLFR], 110284361 [OLFR], 110284370 [OLFR], 110284382 [OLFR], 110285663 [OLFR], 110285666 [OLFR], 110285669 [OLFR], 110285674 [OLFR], 110285693 [OLFR], 110285694 [OLFR], 110288686 [OLFR], 110288687 [OLFR], 110288708 [OLFR], 110284637 [OLFR], 110285756 [OLFR], 110285758 [OLFR], 110285765 [OLFR], 110285776 [OLFR], 110285790 [OLFR], 110285797 [OLFR], 110285805 [OLFR], 110285811 [OLFR], 110285817 [OLFR], 110285821 [OLFR], 110287289 [OLFR], 110288917 [OLFR], 110288918 [OLFR], 110288922 [OLFR], 110288924 [OLFR], 110288925 [OLFR], 110288926 [OLFR], 110288927 [OLFR], 110288928 [OLFR], 110288930 [OLFR], 110288948 [OLFR], 110288949 [OLFR], 110290159 [OLFR], 110290161 [OLFR], 110290168 [OLFR], 110290170 [OLFR], 110290172 [OLFR], 110290175 [OLFR], 110290180 [OLFR], 110290181 [OLFR], 110290185 [OLFR], 110290189 [OLFR], 110290190 [OLFR], 110290193 [OLFR], 110290204 [OLFR], 110290206 [OLFR], 110290208 [OLFR], 110290213 [OLFR], 110290220 [OLFR], 110290222 [OLFR], 110290223 [OLFR], 110300794 [OLFR], 110302006 [OLFR], 110302013 [OLFR], 110302027 [OLFR], 110302046 [OLFR], 110302054 [OLFR], 110302068 [OLFR], 110302071 [OLFR], 110303342 [OLFR], 110304723 [OLFR], 110304732 [OLFR], 110305806 [OLFR], 110305815 [OLFR], 110297452 [OLFR], 110297453 [OLFR], 110297454 [OLFR], 110297456 [OLFR], 110298619 [OLFR], 110298620 [OLFR], 110298636 [OLFR], 110298645 [OLFR], 110298647 [OLFR], 110298649 [OLFR], 110298653 [OLFR], 110298672 [OLFR], 110298675 [OLFR], 110302215 [OLFR], 110302218 [OLFR], 110302221 [OLFR], 110302222 [OLFR], 110302226 [OLFR], 110302236 [OLFR], 110302240 [OLFR], 110302246 [OLFR], 110302253 [OLFR], 110302256 [OLFR], 110302257 [OLFR], 110302263 [OLFR], 110302265 [OLFR], 110298745 [OLFR], 110298746 [OLFR], 110288714 [OLFR], 110288723 [OLFR], 110288748 [OLFR], 110288749 [OLFR], 110290003 [OLFR], 110290006 [OLFR], 110290007 [OLFR], 110290008 [OLFR], 110290019 [OLFR], 110290022 [OLFR], 110290027 [OLFR], 110290034 [OLFR], 110290043 [OLFR], 110290047 [OLFR], 110290049 [OLFR], 110290053 [OLFR], 110285724 [OLFR], 110285729 [OLFR], 110285731 [OLFR], 110285743 [OLFR], 110285752 [OLFR], 110285754 [OLFR], 110287149 [OLFR], 110288754 [OLFR], 110288762 [OLFR], 110288787 [OLFR], 110288791 [OLFR], 110288793 [OLFR], 110288852 [OLFR], 110290079 [OLFR], 110290083 [OLFR], 110312687 [OLFR], 110286115 [OLFR], 110286123 [OLFR], 110286163 [OLFR], 110287680 [OLFR], 110287689 [OLFR], 110311629 [OLFR], 110311650 [OLFR], 110311651 [OLFR], 110311659 [OLFR], 110311671 [OLFR], 110311674 [OLFR], 110302286 [OLFR], 110302283 [OLFR], 110303586 [OLFR], 110303611 [OLFR], 110303639 [OLFR], 110304865 [OLFR], 110306048 [OLFR], 110306066 [OLFR], 110306067 [OLFR], 110306075 [OLFR], 110306076 [OLFR], 110307697 [OLFR], 110302292 [OLFR], 110302295 [OLFR], 110302298 [OLFR], 110302305 [OLFR], 110302318 [OLFR], 110302325 [OLFR], 110302329 [OLFR], 110303642 [OLFR], 110303649 [OLFR], 110303653 [OLFR], 110303660 [OLFR], 110303680 [OLFR], 110303696 [OLFR], 110304965 [OLFR], 110304987 [OLFR], 110306080 [OLFR], 110306084 [OLFR], 110306096 [OLFR], 110306097 [OLFR], 110306099 [OLFR], 110306110 [OLFR], 110306112 [OLFR], 110306121 [OLFR], 110296594 [OLFR], 110296620 [OLFR], 110299033 [OLFR], 110299044 [OLFR], 110299046 [OLFR], 110299048 [OLFR], 110299065 [OLFR], 110299066 [OLFR], 110299067 [OLFR], 110299074 [OLFR], 110299075 [OLFR], 110299076 [OLFR], 110299077 [OLFR], 110299082 [OLFR], 110299087 [OLFR], 110299091 [OLFR], 110301530 [OLFR], 110301540 [OLFR], 110301561 [OLFR], 110301567 [OLFR], 110301568 [OLFR], 110301569 [OLFR], 110301575 [OLFR], 110301576 [OLFR], 110290099 [OLFR], 110290114 [OLFR], 110290115 [OLFR], 110290117 [OLFR], 110290122 [OLFR], 110290124 [OLFR], 110290126 [OLFR], 110290134 [OLFR], 110290137 [OLFR], 110290141 [OLFR], 110296642 [OLFR], 110287712 [OLFR], 110287753 [OLFR], 110287754 [OLFR], 110287770 [OLFR], 110289274 [OLFR], 110289286 [OLFR], 110289300 [OLFR], 110289339 [OLFR], 110289344 [OLFR], 110290488 [OLFR], 110290492 [OLFR], 110290506 [OLFR], 110290509 [OLFR], 110290510 [OLFR], 110290566 [OLFR], 110295746 [OLFR], 110310597 [OLFR], 110311822 [OLFR], 110311829 [OLFR], 110311833 [OLFR], 110311835 [OLFR], 110311836 [OLFR], 110311858 [OLFR], 110311872 [OLFR], 110311873 [OLFR], 110311884 [OLFR], 110311935 [OLFR], 110284111 [OLFR], 110284130 [OLFR], 110284136 [OLFR], 110284145 [OLFR], 110284146 [OLFR], 110284148 [OLFR], 110284150 [OLFR], 110284155 [OLFR], 110284160 [OLFR], 110284161 [OLFR], 110284166 [OLFR], 110284169 [OLFR], 110288396 [OLFR], 110288393 [OLFR], 110288397 [OLFR], 110288415 [OLFR], 110302896 [OLFR], 110302902 [OLFR], 110302911 [OLFR], 110302912 [OLFR], 110302913 [OLFR], 110302914 [OLFR], 110304095 [OLFR], 110304152 [OLFR], 110305316 [OLFR], 110308166 [OLFR], 110309583 [OLFR], 110297994 [OLFR], 110297997 [OLFR], 110297998 [OLFR], 110297999 [OLFR], 110298004 [OLFR], 110298005 [OLFR], 110298006 [OLFR], 110298008 [OLFR], 110298009 [OLFR], 110298024 [OLFR], 110298037 [OLFR], 110298039 [OLFR], 110299097 [OLFR], 110299115 [OLFR], 110299117 [OLFR], 110299118 [OLFR], 110299124 [OLFR], 110299135 [OLFR], 110299142 [OLFR], 110299150 [OLFR], 110299156 [OLFR], 110299157 [OLFR], 110300299 [OLFR], 110301601 [OLFR], 110301605 [OLFR], 110301606 [OLFR], 110301621 [OLFR], 110301631 [OLFR], 110301643 [OLFR], 110301650 [OLFR], 110302934 [OLFR], 110297076 [OLFR], 110298411 [OLFR], 110298414 [OLFR], 110298415 [OLFR], 110299480 [OLFR], 110299488 [OLFR], 110299493 [OLFR], 110299497 [OLFR], 110299502 [OLFR], 110299513 [OLFR], 110301940 [OLFR], 110301951 [OLFR], 110301956 [OLFR], 110301981 [OLFR], 110301982 [OLFR], 110301990 [OLFR], 110301996 [OLFR], 110301998 [OLFR], 110303257 [OLFR], 110288432 [OLFR], 110288450 [OLFR], 110288452 [OLFR], 110288456 [OLFR], 110289774 [OLFR], 110289787 [OLFR], 110289790 [OLFR], 110289792 [OLFR], 110289795 [OLFR], 110289802 [OLFR], 110289803 [OLFR], 110289805 [OLFR], 110289808 [OLFR], 110289812 [OLFR], 110289813 [OLFR], 110289819 [OLFR], 110289821 [OLFR], 110289822 [OLFR], 110289828 [OLFR], 110289831 [OLFR], 110289837 [OLFR], 110289838 [OLFR], 110293725 [OLFR], 110311059 [OLFR], 110311102 [OLFR], 110312464 [OLFR], 110305354 [OLFR], 110305392 [OLFR], 110306823 [OLFR], 110306830 [OLFR], 110306841 [OLFR], 110306850 [OLFR], 110309696 [OLFR], 110309716 [OLFR], 110309735 [OLFR], 110309749 [OLFR], 110309762 [OLFR], 110309772 [OLFR], 110309777 [OLFR], 110303290 [OLFR], 110303298 [OLFR], 110303312 [OLFR], 110304659 [OLFR], 110304663 [OLFR], 110304664 [OLFR], 110305721 [OLFR], 110305751 [OLFR], 110308643 [OLFR], 110308644 [OLFR], 110308645 [OLFR], 110308646 [OLFR], 110308647 [OLFR], 110308648 [OLFR], 110308649 [OLFR], 110308650 [OLFR], 110308682 [OLFR], 110285212 [OLFR], 110285216 [OLFR], 110298817 [OLFR], 110298848 [OLFR], 110298850 [OLFR], 110298862 [OLFR], 110298864 [OLFR], 110298865 [OLFR], 110298866 [OLFR], 110298867 [OLFR], 110298869 [OLFR], 110298870 [OLFR], 110298871 [OLFR], 110298873 [OLFR], 110298874 [OLFR], 110301313 [OLFR], 110301314 [OLFR], 110301335 [OLFR], 110302495 [OLFR], 110302497 [OLFR], 110302499 [OLFR], 110302556 [OLFR], 110287977 [OLFR], 110288027 [OLFR], 110288029 [OLFR], 110288030 [OLFR], 110288041 [OLFR], 110288056 [OLFR], 110288057 [OLFR], 110288058 [OLFR], 110289495 [OLFR], 110289499 [OLFR], 110289502 [OLFR], 110289503 [OLFR], 110289508 [OLFR], 110289510 [OLFR], 110289511 [OLFR], 110289517 [OLFR], 110289519 [OLFR], 110289524 [OLFR], 110289530 [OLFR], 110289545 [OLFR], 110289547 [OLFR], 110289548 [OLFR], 110289550 [OLFR], 110289552 [OLFR], 110289558 [OLFR], 110293283 [OLFR], 110305106 [OLFR], 110305125 [OLFR], 110306409 [OLFR], 110307914 [OLFR], 110309410 [OLFR], 110310821 [OLFR], 110310849 [OLFR], 110310864 [OLFR], 110284254 [OLFR], 110284260 [OLFR], 110284266 [OLFR], 110284281 [OLFR], 110284293 [OLFR], 110284312 [OLFR], 110285595 [OLFR], 110285615 [OLFR], 110285621 [OLFR], 110288556 [OLFR], 110298552 [OLFR], 110298561 [OLFR], 110298563 [OLFR], 110298567 [OLFR], 110298568 [OLFR], 110298583 [OLFR], 110298586 [OLFR], 110298602 [OLFR], 110298607 [OLFR], 110302144 [OLFR], 110288564 [OLFR], 110288565 [OLFR], 110288566 [OLFR], 110288576 [OLFR], 110288624 [OLFR], 110288633 [OLFR], 110288658 [OLFR], 110289928 [OLFR], 110289929 [OLFR], 110289931 [OLFR], 110289933 [OLFR], 110289941 [OLFR], 110289945 [OLFR], 110289954 [OLFR], 110289957 [OLFR], 110289958 [OLFR], 110289959 [OLFR], 110289964 [OLFR], 110289968 [OLFR], 110289971 [OLFR], 110289984 [OLFR], 110289990 [OLFR], 110285997 [OLFR], 110286042 [OLFR], 110286060 [OLFR], 110286064 [OLFR], 110286083 [OLFR], 110287630 [OLFR], 110287636 [OLFR], 110287637 [OLFR], 110287646 [OLFR], 110287661 [OLFR], 110289195 [OLFR], 110289205 [OLFR], 110289224 [OLFR], 110289240 [OLFR], 110289243 [OLFR], 110289250 [OLFR], 110289260 [OLFR], 110290412 [OLFR], 110290415 [OLFR], 110290434 [OLFR], 110290453 [OLFR], 110290458 [OLFR], 110290459 [OLFR], 110283777 [OLFR], 110283790 [OLFR], 110285062 [OLFR], 110286449 [OLFR], 110286459 [OLFR], 110287879 [OLFR], 110287881 [OLFR], 110287885 [OLFR], 110287886 [OLFR], 110287888 [OLFR], 110287900 [OLFR], 110287906 [OLFR], 110287907 [OLFR], 110287908 [OLFR], 110287909 [OLFR], 110287914 [OLFR], 110287915 [OLFR], 110287922 [OLFR], 110287937 [OLFR], 110287948 [OLFR], 110289428 [OLFR], 110289429 [OLFR], 110289440 [OLFR], 110289441 [OLFR], 110289442 [OLFR], 110289444 [OLFR], 110289445 [OLFR], 110289447 [OLFR], 110289450 [OLFR], 110289452 [OLFR], 110289456 [OLFR], 110289457 [OLFR], 110289459 [OLFR], 110289463 [OLFR], 110302155 [OLFR], 110302156 [OLFR], 110302157 [OLFR], 110302158 [OLFR], 110302159 [OLFR], 110302164 [OLFR], 110302165 [OLFR], 110302168 [OLFR], 110302172 [OLFR], 110302173 [OLFR], 110302184 [OLFR], 110302186 [OLFR], 110302190 [OLFR], 110302191 [OLFR], 110303550 [OLFR], 110304828 [OLFR], 110304834 [OLFR], 110304851 [OLFR], 110283960 [OLFR], 110283978 [OLFR], 110283980 [OLFR], 110296477 [OLFR], 110298959 [OLFR], 110298968 [OLFR], 110298971 [OLFR], 110298982 [OLFR], 110298983 [OLFR], 110298986 [OLFR], 110299000 [OLFR], 110299001 [OLFR], 110299002 [OLFR], 110299009 [OLFR], 110299010 [OLFR], 110299012 [OLFR], 110299017 [OLFR], 110300185 [OLFR], 110301454 [OLFR], 110301456 [OLFR], 110301457 [OLFR], 110302753 [OLFR], 110302776 [OLFR], 110302777 [OLFR], 110302778 [OLFR], 110290483 [OLFR], 110290484 [OLFR], 110292991 [OLFR], 110293050 [OLFR], 110295594 [OLFR], 110295604 [OLFR], 110296968 [OLFR], 110289469 [OLFR], 110289471 [OLFR], 110289476 [OLFR], 110289480 [OLFR], 110289492 [OLFR], 110292031 [OLFR], 110293225 [OLFR], 110293251 [OLFR], 110297251 [OLFR], 110297276 [OLFR], 110296896 [OLFR], 110296906 [OLFR], 110296912 [OLFR], 110296914 [OLFR], 110296929 [OLFR], 110299324 [OLFR], 110299330 [OLFR], 110299337 [OLFR], 110299338 [OLFR], 110299342 [OLFR], 110299346 [OLFR], 110299350 [OLFR], 110299351 [OLFR], 110299366 [OLFR], 110299367 [OLFR], 110299369 [OLFR], 110299380 [OLFR], 110299381 [OLFR], 110299390 [OLFR], 110299394 [OLFR], 110301795 [OLFR], 110301801 [OLFR], 110301810 [OLFR], 110301819 [OLFR], 110301820 [OLFR], 110301817 [OLFR], 110301821 [OLFR], 110301834 [OLFR], 110301835 [OLFR], 110301844 [OLFR], 110301848 [OLFR], 110303175 [OLFR], 110304479 [OLFR], 110304495 [OLFR], 110305568 [OLFR], 110305590 [OLFR], 110305615 [OLFR], 110310096 [OLFR], 110285826 [OLFR], 110285846 [OLFR], 110285847 [OLFR], 110285852 [OLFR], 110285859 [OLFR], 110285857 [OLFR], 110285862 [OLFR], 110285869 [OLFR], 110285878 [OLFR], 110285879 [OLFR], 110285887 [OLFR], 110285889 [OLFR], 110287343 [OLFR], 110287426 [OLFR], 110288976 [OLFR], 110289005 [OLFR], 110289006 [OLFR], 110289007 [OLFR], 110289009 [OLFR], 110289011 [OLFR], 110289017 [OLFR], 110289019 [OLFR], 110289027 [OLFR], 110289032 [OLFR], 110289051 [OLFR], 110289050 [OLFR], 110290225 [OLFR], 110290229 [OLFR], 110290231 [OLFR], 110290236 [OLFR], 110290238 [OLFR], 110290241 [OLFR], 110290245 [OLFR], 110290247 [OLFR], 110290254 [OLFR], 110290255 [OLFR], 110290258 [OLFR], 110290267 [OLFR], 110290280 [OLFR], 110290287 [OLFR], 110290288 [OLFR], 110294209 [OLFR], 110296784 [OLFR], 110296793 [OLFR], 110296810 [OLFR], 110296811 [OLFR], 110296841 [OLFR], 110299242 [OLFR], 110299250 [OLFR], 110299251 [OLFR], 110299253 [OLFR], 110299254 [OLFR], 110299259 [OLFR], 110299261 [OLFR], 110299265 [OLFR], 110299275 [OLFR], 110299280 [OLFR], 110299305 [OLFR], 110299310 [OLFR], 110299314 [OLFR], 110301737 [OLFR], 110301739 [OLFR], 110301745 [OLFR], 110301755 [OLFR], 110301759 [OLFR], 110301760 [OLFR], 110301782 [OLFR], 110301783 [OLFR], 110303057 [OLFR], 110303060 [OLFR], 110303073 [OLFR], 110303078 [OLFR], 110303097 [OLFR], 110303102 [OLFR], 110303106 [OLFR], 110303114 [OLFR], 110304404 [OLFR], 110305485 [OLFR], 110305552 [OLFR], 110306955 [OLFR], 110308331 [OLFR], 110308375 [OLFR], 110308400 [OLFR], 110308402 [OLFR], 110309987 [OLFR], 110310006 [OLFR], 110285891 [OLFR], 110285892 [OLFR], 110285900 [OLFR], 110285913 [OLFR], 110285919 [OLFR], 110285928 [OLFR], 110285940 [OLFR], 110285941 [OLFR], 110285976 [OLFR], 110285984 [OLFR], 110287524 [OLFR], 110289077 [OLFR], 110289093 [OLFR], 110289094 [OLFR], 110289108 [OLFR], 110289109 [OLFR], 110289112 [OLFR], 110289118 [OLFR], 110289124 [OLFR], 110289148 [OLFR], 110290302 [OLFR], 110290327 [OLFR], 110290330 [OLFR], 110290332 [OLFR], 110290352 [OLFR], 110290381 [OLFR], 110290382 [OLFR], 110290389 [OLFR], 110295548 [OLFR], 110295588 [OLFR], 110285967 [OLFR], 110301453 [OLFR], 115032131 [OLFR]) -> Gnal group (Gnal, Gnb1, Gng7, Gng13)
* Gnal group -> Adcy3
* Adcy3 -> 3',5'-Cyclic AMP
* 3',5'-Cyclic AMP -> Cnga2/Cnga4/Cngb1
* Calcium cation -> Ano2
* Calcium cation -> Ncald (binding/association)
* Ncald -> Gucy2d/110298578 [GUCY2D_E]
* Gucy2d/110298578 [GUCY2D_E] -> 3',5'-Cyclic GMP
* 3',5'-Cyclic GMP -> Prkg1/Prkg2; Cnga3
* Grk2/Grk3 -| Or6n1 group (phosphorylation)
* 3',5'-Cyclic AMP -> Prkacb/Prkaca
* Prkacb/Prkaca -| Or6n1 group (phosphorylation)
* Arrb2/Arrb1 -| Or6n1 group (phosphorylation)
* Rgs2 -| Adcy3
* 3',5'-Cyclic GMP -> Pde2a
* Calcium cation -> Calml3 group (Calml3, Calm1, Calml4, Calm3, Calm2, 110286675 [CALM], 110308601 [CALM], 110286582 [CALM], 110294847 [CALM]) (binding/association)
* Calml3 group -| Cnga2/Cnga4/Cngb1
* Calml3 group -> Camk2g group (Camk2g, Camk2b, Camk2d, Camk2a); Pde1b/Pde1a/Pde1c
* Camk2g group -| Adcy3 (phosphorylation)

Genes:
* 110297326: olfactory receptor 14A2-like [K04257]
* 110297327: olfactory receptor 14A2-like [K04257]
* 110298487: olfactory receptor 52E2-like [K04257]
* 110298493: olfactory receptor 483 [K04257]
* 110298510: olfactory receptor 13A1-like [K04257]
* 110298512: olfactory receptor 13A1-like [K04257]
* 110298516: olfactory receptor 510-like [K04257]
* 110298541: olfactory receptor 52Z1-like [K04257]
* 110298542: olfactory receptor 483-like [K04257]
* 110298545: olfactory receptor 510 [K04257]
* 110302090: olfactory receptor 7E24-like [K04257]
* 110302093: olfactory receptor 150-like [K04257]
* 110302095: olfactory receptor 143-like [K04257]
* 110302100: olfactory receptor 18-like [K04257]
* 110302103: olfactory receptor 149-like [K04257]
* 110302113: olfactory receptor 143-like [K04257]
* 110302120: olfactory receptor 145-like [K04257]
* 110302124: olfactory receptor 151 [K04257]
* Or6n1 (110303466): olfactory receptor 6N1 [K04257]
* 110304745: olfactory receptor 1468-like [K04257]
* 110311765: olfactory receptor 187-like [K04257]
* 110311808: olfactory receptor 181 [K04257]
* 110285347: olfactory receptor 11H4-like [K04257]
* 110285348: olfactory receptor 11H7-like [K04257]
* 110288182: olfactory receptor 5AC1-like [K04257]
* 110288183: olfactory receptor 5AC1-like [K04257]
* 110288184: olfactory receptor 7G1-like [K04257]
* 110288191: olfactory receptor 4X2-like [K04257]
* 110288219: olfactory receptor 18-like [K04257]
* 110288222: olfactory receptor 2A12-like [K04257]
* 110288230: olfactory receptor 143-like [K04257]
* 110288231: olfactory receptor 143-like [K04257]
* 110288232: olfactory receptor 143-like [K04257]
* 110288233: olfactory receptor 143 [K04257]
* 110288235: olfactory receptor 143-like [K04257]
* 110288253: olfactory receptor 5B3-like [K04257]
* 110288254: olfactory receptor 5B3-like [K04257]
* 110289630: olfactory receptor 4F3/4F16/4F29-like [K04257]
* 110289631: olfactory receptor 8K3-like [K04257]
* 110289632: olfactory receptor 1030-like [K04257]
* 110289633: olfactory receptor 8K3-like [K04257]
* 110289636: olfactory receptor 8K3-like [K04257]
* 110289640: olfactory receptor 50-like isoform X1 [K04257]
* 110289642: olfactory receptor 4C15-like [K04257]
* 110289647: olfactory receptor 4F3/4F16/4F29 isoform X2 [K04257]
* 110289649: olfactory receptor 4A5-like [K04257]
* 110289652: olfactory receptor 4C15-like [K04257]
* 110289654: olfactory receptor 50-like [K04257]
* 110289657: olfactory receptor 4C11-like [K04257]
* 110289658: olfactory receptor 50-like [K04257]
* 110289659: olfactory receptor 1030-like [K04257]
* 110289661: olfactory receptor 4C15-like [K04257]
* 110289663: LOW QUALITY PROTEIN: olfactory receptor 5M8-like [K04257]
* 110289664: olfactory receptor 4F21-like [K04257]
* 110289666: olfactory receptor 4C11-like [K04257]
* 110289674: olfactory receptor 50-like [K04257]
* 110289683: olfactory receptor 142-like [K04257]
* 110289691: olfactory receptor 5W2-like [K04257]
* 110289696: olfactory receptor-like protein OLF2 [K04257]
* 110284049: olfactory receptor 2B2-like [K04257]
* 110284077: olfactory receptor 2G3-like [K04257]
* 110284080: olfactory receptor 2B6-like [K04257]
* 110284085: olfactory receptor 4A16-like [K04257]
* 110303965: olfactory receptor 2AP1 [K04257]
* 110303975: olfactory receptor 2AP1-like [K04257]
* 110303976: olfactory receptor 9K2-like [K04257]
* 110303980: olfactory receptor 6N2 [K04257]
* 110303992: olfactory receptor 9K2-like [K04257]
* 110304019: olfactory receptor 6C74-like [K04257]
* 110304024: olfactory receptor 2AP1-like [K04257]
* 110304030: olfactory receptor 9K2-like [K04257]
* 110304047: olfactory receptor 9-like [K04257]
* 110304050: olfactory receptor 9 [K04257]
* 110304054: olfactory receptor 9K2 [K04257]
* 110305206: olfactory receptor 10X1-like [K04257]
* 110305264: olfactory receptor 1468-like [K04257]
* 110306628: olfactory receptor 4C5-like [K04257]
* 110306639: olfactory receptor 142-like [K04257]
* 110309507: olfactory receptor 11G2 isoform X1 [K04257]
* 110309533: olfactory receptor 11H6 [K04257]
* 110309536: olfactory receptor 11H4-like [K04257]
* 110309549: olfactory receptor 11G2-like [K04257]
* Or4k5 (110309550): olfactory receptor 4K5 [K04257]
* 110309552: olfactory receptor 11G2-like [K04257]
* 110309554: LOW QUALITY PROTEIN: olfactory receptor 11H6-like [K04257]
* 110309562: olfactory receptor 11G2-like [K04257]
* 110309572: olfactory receptor 11G2-like [K04257]
* Or10g2 (110309574): olfactory receptor 10G2 [K04257]
* 110309575: olfactory receptor 11G2-like isoform X1 [K04257]
* 110309580: olfactory receptor 11G2-like [K04257]
* 110310963: olfactory receptor 2A12-like [K04257]
* 110299398: putative olfactory receptor 52P1 [K04257]
* 110299400: olfactory receptor 2AT4-like [K04257]
* 110299401: putative olfactory receptor 52P1 [K04257]
* 110299405: olfactory receptor 51G2-like [K04257]
* 110299406: olfactory receptor 51G2-like [K04257]
* 110299414: olfactory receptor 52D1-like [K04257]
* Or51s1 (110299420): olfactory receptor 51S1 [K04257]
* 110299432: olfactory receptor 51V1-like [K04257]
* 110299434: olfactory receptor 52D1-like [K04257]
* 110299440: olfactory receptor 52M1 [K04257]
* 110299446: olfactory receptor 5V1-like [K04257]
* 110299449: putative olfactory receptor 52P1 [K04257]
* 110299455: olfactory receptor 52K2 [K04257]
* 110299458: olfactory receptor 51V1-like [K04257]
* 110299459: olfactory receptor 5V1-like [K04257]
* 110299460: putative olfactory receptor 52P1 [K04257]
* 110299467: olfactory receptor 6F1-like [K04257]
* 110301863: olfactory receptor 18 isoform X1 [K04257]
* 110301866: olfactory receptor 7G2-like [K04257]
* 110301869: olfactory receptor 8B3-like [K04257]
* 110301882: olfactory receptor 8B12 [K04257]
* 110301890: olfactory receptor 150 [K04257]
* Or8b4 (110301898): olfactory receptor 8B4-like isoform X1 [K04257]
* 110301907: olfactory receptor 7G1-like [K04257]
* 110301912: olfactory receptor 8B12-like [K04257]
* 110301915: olfactory receptor 7G2-like [K04257]
* 110301917: olfactory receptor 7G2-like [K04257]
* 110301919: olfactory receptor 145-like [K04257]
* 110303207: olfactory receptor 6C3-like [K04257]
* 110303225: olfactory receptor 6C3 [K04257]
* 110304603: olfactory receptor 1468-like [K04257]
* Or2b11 (110305650): olfactory receptor 2B11 [K04257]
* 110304770: olfactory receptor 6N1-like [K04257]
* 110304796: olfactory receptor 1-like [K04257]
* 110305869: olfactory receptor 4D1 isoform X1 [K04257]
* 110311682: olfactory receptor 5AC1-like [K04257]
* 110311684: olfactory receptor 5AC1-like [K04257]
* 110311686: olfactory receptor 186-like [K04257]
* 110311689: olfactory receptor 5AC1-like [K04257]
* 110311699: olfactory receptor 5AC1-like [K04257]
* 110311702: olfactory receptor 5H2-like [K04257]
* 110311727: olfactory receptor 19 [K04257]
* 110293490: olfactory receptor 2G3-like [K04257]
* 110293505: olfactory receptor-like protein OLF3 [K04257]
* 110293518: olfactory receptor 13J1-like [K04257]
* Or13f1 (110293541): olfactory receptor 13F1 [K04257]
* 110296197: olfactory receptor 13 [K04257]
* 110296198: olfactory receptor 2A2-like [K04257]
* 110296212: olfactory receptor 6C75-like [K04257]
* 110296213: olfactory receptor 6C74-like [K04257]
* 110296215: olfactory receptor 6M1-like [K04257]

Name of this pathway: Olfactory transduction - Mus caroli (Ryukyu mouse)
KEGG pathway mcal04740
Class: Organismal Systems > Sensory system

Within the compact cilia of the olfactory receptor neurons (ORNs) a cascade of enzymatic activity transduces the binding of an odorant molecule to a receptor into an electrical signal that can be transmitted to the brain. Odorant molecules bind to a receptor protein (R) coupled to an olfactory specific Gs-protein (G) and activate a type III adenylyl cyclase (AC), increasing intracellular cAMP levels. cAMP targets an olfactory-specific cyclic-nucleotide gated ion channel (CNG), allowing cations, particularly Na and Ca, to flow down their electrochemical gradients into the cell, depolarizing the ORN. Furthermore, the Ca entering the cell is able to activate a Ca-activated Cl channel, which would allow Cl to flow out of the cell, thus further increasing the depolarization. Elevated intracellular Ca causes adaptation by at least two different molecular steps: inhibition of the activity of adenylyl cyclase via CAMKII-dependent phosphorylation and down-regulation of the affinity of the CNG channel to cAMP.
